L-phenylalanine degradation in Christiangramia gaetbulicola

Class: Amino-acid degradation. Proteins placed by automatic annotation (unreviewed entries).

Other members. Genes: C8P64_2810 (A0A2T6AEZ4)
